MapMan bin: Secondary metabolism > terpenoids > carotenoid biosynthesis > xanthophylls > carotenoid hydroxylase activities > carotenoid beta-ring hydroxylase (LUT5)
Species: Capsicum annuum
Database: MapMan bin assignment (PLAZA 5.0)
Identifier: 9.1.6.2.1.2
Parent bin: Secondary metabolism > terpenoids > carotenoid biosynthesis > xanthophylls > carotenoid hydroxylase activities

Genes assigned to this bin (1):
- CAN.G4.31
